Poxalicum (Penicillium-GEMs), a genome-scale metabolic model of Penicillium oxalicum: subsystems with one or two reactions (part 4 of 4)
The model file names no subsystems; reactions are grouped by the subsystem or pathway that their identifiers have in BiGG, VMH, KEGG or MetaCyc, so a group may be only a fragment of its pathway.

1. hydroxy ornithine acylase
   3-methylglutaconyl-CoA + N5-hydroxy-L-ornithine → CoA + methylglutaconyl hydroxy ornithine
   Genes: 3399
Subsystem: ferrichrome A biosynthesis

1. no name ENZRXN-18155
   H2O + H+ (PROTON_CCO-CYTOSOL) + malonyl-CoA + 4-coumaroyl-CoA → 2 CO2 + 4-hydroxybenzalacetone + 2 CoA
   Genes: 2098
Subsystem: raspberry ketone biosynthesis

1. no name ENZRXN66-19855
   a dihydroceramide + 2 H+ (PROTON_CCO-CYTOSOL) + oxygen (OXYGEN-MOLECULE_CCO-CYTOSOL) + 2 a ferrocytochrome b5 → 2 a ferricytochrome b5 + 2 H2O + a (4E)-sphing-4-enine ceramide
   Genes: 6125
Subsystem: sphingolipid biosynthesis (mammals)

1. no name ENZRXN-22164
   2 acetyl-CoA ⇌ CoA + acetoacetyl-CoA
   Genes: 8029 or 974
Subsystem: acetoacetate degradation (to acetyl CoA)

1. no name _1.14.13.84-RXN
   oxygen (OXYGEN-MOLECULE_CCO-CYTOSOL) + NAD(P)H + 4-hydroxyacetophenone → NAD(P)+ + H2O + 4-hydroxyphenylacetate
   Genes: 7197
Subsystem: Bisphenol degradation

1. no name ENZRXNQT-12535
   glucobrassicin + H2O → indol-3-yl-acetothiohydroxamate-O-sulfonate + D-glucopyranose (Glucopyranose_CCO-CYTOSOL) + H+ (PROTON_CCO-CYTOSOL)
   Genes: 1272
Subsystem: indole glucosinolate activation (herbivore attack)

1. no name ENZRXN-16766
   L-arginine (ARG_CCO-CYTOSOL) + H2O → urea (UREA_CCO-CYTOSOL) + L-ornithine (L-ORNITHINE_CCO-CYTOSOL)
   Genes: 4753
Subsystem: L-arginine degradation VII (arginase 3 pathway)

1. desmethyl-dehydro-dechlorogriseofulvin synthase
   NADPH + H+ (PROTON_CCO-CYTOSOL) + griseophenone C + oxygen (OXYGEN-MOLECULE_CCO-CYTOSOL) → desmethyl-dehydro-dechlorogriseofulvin + NADP+ + 2 H2O
   Genes: 1193
2. dechloro-dehydrogriseofulvin dehydrogenase
   H+ (PROTON_CCO-CYTOSOL) + dechloro-dehydrogriseofulvin + NADPH → NADP+ + dechlorogriseofulvin
   Genes: 2226
Subsystem: dechlorogriseofulvin biosynthesis

1. no name ENZRXN-22703
   tetracenomycin A2 + 2 H+ (PROTON_CCO-CYTOSOL) + 2 NADPH + 2 oxygen (OXYGEN-MOLECULE_CCO-CYTOSOL) → H2O + 2 NADP+ + tetracenomycin C
   Genes: 3104
Subsystem: tetracenomycin C biosynthesis

1. no name ENZRXN-15350
   NAD+ + acetoin + CoA → H+ (PROTON_CCO-CYTOSOL) + acetyl-CoA + acetaldehyde + NADH
   Genes: 1440 or 9016
Subsystem: acetoin degradation

1. no name ENZRXN3O-1186
   H2O + nicotinamide → ammonium (AMMONIUM_CCO-CYTOSOL) + nicotinate
   Genes: 5312
Subsystem: aldoxime degradation

1. no name ENZRXN66-3863
   H2O + acetaldehyde + NAD+ → NADH + acetate + 2 H+ (PROTON_CCO-CYTOSOL)
   Genes: 3884 or 7927
Subsystem: hypotaurine degradation

1. no name HOMOSERDEHYDROGI-ENZRXN
   NAD(P)H + L-aspartate-semialdehyde + H+ (PROTON_CCO-CYTOSOL) → NAD(P)+ + L-homoserine
   Genes: 2554 or 4780
Subsystem: L-homoserine biosynthesis

1. no name ENZRXN-19799
   dihydroxyacetone + ATP (ATP_CCO-CYTOSOL) → H+ (PROTON_CCO-CYTOSOL) + glycerone phosphate + ADP (ADP_CCO-CYTOSOL)
   Genes: 7380
Subsystem: superpathway of glycerol degradation to 1,3-propanediol

1. no name ENZRXN66-719
   glyoxylate + L-alanine (L-ALPHA-ALANINE_CCO-CYTOSOL) ⇌ glycine (GLY_CCO-CYTOSOL) + pyruvate
   Genes: 6992
Subsystem: glycine biosynthesis III

1. no name ENZRXN-8787
   S-adenosyl-L-methionine + 8-amino-7-oxononanoate ⇌ S-adenosyl-4-methylthio-2-oxobutanoate + 7,8-diaminopelargonate
   Genes: 3928 or 60 or 3480
2. no name DETHIOBIOTIN-SYN-ENZRXN
   ATP (ATP_CCO-CYTOSOL) + CO2 + 7,8-diaminopelargonate → 3 H+ (PROTON_CCO-CYTOSOL) + ADP (ADP_CCO-CYTOSOL) + phosphate (Pi_CCO-CYTOSOL) + dethiobiotin
Subsystem: biotin biosynthesis I

1. no name ENZRXN-2044
   CoA + 4-coumarate + ATP (ATP_CCO-CYTOSOL) → diphosphate + 4-coumaroyl-CoA + AMP
   Genes: 141 or 3766 or 6004
Subsystem: Phenylpropanoid biosynthesis

1. no name ENZRXN-13992
   pyridoxine + oxygen (OXYGEN-MOLECULE_CCO-CYTOSOL) → pyridoxal + hydrogen peroxide
   Genes: 7261
Subsystem: vitamin B6 degradation

1. no name ENZRXN-16604
   isopentenyl diphosphate + (2E,6E)-farnesyl diphosphate → diphosphate + geranylgeranyl diphosphate
   Genes: 148 or 9967
Subsystem: geranylgeranyl diphosphate biosynthesis

1. no name ENZRXN-23679
   a holo-[acyl-carrier protein] + hexanoate + ATP (ATP_CCO-CYTOSOL) → a hexanoyl-[acyl-carrier-protein] + AMP + diphosphate
   Genes: 403
Subsystem: 5-hexynoate biosynthesis

1. no name ENZRXN-13524
   H+ (PROTON_CCO-CYTOSOL) + acryloyl-CoA + NADH → NAD+ + propanoyl-CoA
   Genes: 534
Subsystem: L-alanine fermentation to propanoate and acetate

1. no name ENZRXN-24216
   geranyl diphosphate + H2O ⇌ H+ (PROTON_CCO-CYTOSOL) + phosphate (Pi_CCO-CYTOSOL) + geranyl monophosphate
   Genes: 2453
Subsystem: geraniol biosynthesis (cytosol)

1. no name ENZRXN66-7444
   a 1,2-diacyl-sn-glycerol 3-phosphate + H2O → a 1,2-diacyl-sn-glycerol + phosphate (Pi_CCO-CYTOSOL)
   Genes: 333
2. no name ENZRXN3O-11436
   a 1,2-diacyl-sn-glycerol + CTP → a 1,2-diacyl-sn-glycerol 3-phosphate + H+ (PROTON_CCO-CYTOSOL) + CDP
   Genes: 5086
Subsystem: diacylglycerol and triacylglycerol biosynthesis

1. no name ENZRXN3O-183
   NADH + H+ (PROTON_CCO-CYTOSOL) + phenylacetaldehyde → 2-phenylethanol + NAD+
   Genes: 3354
Subsystem: L-phenylalanine degradation III

1. no name RXN-14304
   phosphate (Pi_CCO-CYTOSOL) + 5'-deoxyadenosine ⇌ 5-deoxy-alpha-ribose 1-phosphate + adenine (ADENINE_CCO-CYTOSOL)
   Genes: 8786
Subsystem: 5'-deoxyadenosine degradation I

1. no name ENZRXN-23127
   H2O + (S)-3-hydroxybutanoyl-CoA → H+ (PROTON_CCO-CYTOSOL) + CoA + (S)-3-hydroxybutanoate
   Genes: 437
2. no name ENZRXN-23128
   (3R)-3-hydroxybutanoyl-CoA + H2O → (R)-3-hydroxybutanoate + CoA + H+ (PROTON_CCO-CYTOSOL)
   Genes: 437
Subsystem: (R)- and (S)-3-hydroxybutanoate biosynthesis (engineered)

1. no name ENZRXN-13921
   H2O + ATP (ATP_CCO-CYTOSOL) + L-glutamine (GLN_CCO-CYTOSOL) + L-aspartate (L-ASPARTATE_CCO-CYTOSOL) → AMP + L-asparagine (ASN_CCO-CYTOSOL) + H+ (PROTON_CCO-CYTOSOL) + diphosphate + L-glutamate (GLT_CCO-CYTOSOL)
   Genes: 6122
Subsystem: superpathway of L-asparagine biosynthesis

1. no name ENZRXN-22924
   2-oxoglutaramate + H2O → ammonium (AMMONIUM_CCO-CYTOSOL) + 2-oxoglutarate
   Genes: 8112
Subsystem: nicotine degradation I (pyridine pathway)

1. Hydroxybenzoylformate decarboxylase
   H+ (PROTON_CCO-CYTOSOL) + 2-(4-hydroxyphenyl)-2-oxoacetate → CO2 + 4-hydroxybenzaldehyde
   Genes: 8608
Subsystem: 4-hydroxymandelate degradation

1. no name ENZRXN-15266
   stearoyl-CoA (STEAROYL-COA_CCO-CYTOSOL) + 2 H+ (PROTON_CCO-CYTOSOL) + 2 a ferrocytochrome b5 + oxygen (OXYGEN-MOLECULE_CCO-CYTOSOL) → 2 H2O + 2 a ferricytochrome b5 + oleoyl-CoA
   Genes: 2193
Subsystem: oleate biosynthesis II (animals and fungi)

1. no name ENZRXN-15806
   phosphate (Pi_CCO-CYTOSOL) + guanosine → guanine (GUANINE_CCO-CYTOSOL) + alpha-D-ribose-1-phosphate
   Genes: 1013
2. no name ENZRXN-21368
   ATP (ATP_CCO-CYTOSOL) + cytidine → H+ (PROTON_CCO-CYTOSOL) + ADP (ADP_CCO-CYTOSOL) + CMP
   Genes: 6913
Subsystem: nucleoside and nucleotide degradation (archaea)

1. no name ENZRXN-13767
   NAD+ + (S)-lactaldehyde + H2O → NADH + 2 H+ (PROTON_CCO-CYTOSOL) + (S)-lactate
   Genes: 3884 or 5527 or 7927
Subsystem: superpathway of fucose and rhamnose degradation

1. no name ENZRXN-12531
   2 H+ (PROTON_CCO-CYTOSOL) + 4-coumaroyl-CoA + 3 malonyl-CoA → p-coumaroyltriacetic acid lactone + 4 CoA + 3 CO2
   Genes: 2098
Subsystem: aromatic polyketides biosynthesis

1. no name ENZRXNQT-7161
   thiamine (THIAMINE_CCO-CYTOSOL) + ATP (ATP_CCO-CYTOSOL) → thiamine diphosphate + AMP + H+ (PROTON_CCO-CYTOSOL)
   Genes: 9174
Subsystem: thiamine salvage III

1. proline,2-oxoglutarate-4-dioxygenase (cis-4-hydroxy-L-proline)
   oxygen (OXYGEN-MOLECULE_CCO-CYTOSOL) + L-proline (PRO_CCO-CYTOSOL) + 2-oxoglutarate → succinate (SUC_CCO-CYTOSOL) + CO2 + trans-4-hydroxy-L-proline
   Genes: 5145
Subsystem: Arginine and proline metabolism

1. no name ENZRXN-11686
   ammonium (AMMONIUM_CCO-CYTOSOL) + hydrogencarbonate + 2 ATP (ATP_CCO-CYTOSOL) → phosphate (Pi_CCO-CYTOSOL) + carbamoyl phosphate + 2 ADP (ADP_CCO-CYTOSOL) + 2 H+ (PROTON_CCO-CYTOSOL)
   Genes: 7937
Subsystem: UREA CYCLE

1. no name ENZRXNQT-4615
   ATP (ATP_CCO-CYTOSOL) + 4-amino-2-methyl-5-(phosphooxymethyl)pyrimidine → 4-amino-2-methyl-5-(diphosphomethyl)pyrimidine + ADP (ADP_CCO-CYTOSOL)
   Genes: 3832
Subsystem: 4-amino-2-methyl-5-diphosphomethylpyrimidine biosynthesis

1. no name ENZRXN-1202
   N-acetyl-L-ornithine + L-glutamate (GLT_CCO-CYTOSOL) → N-acetyl-L-glutamate + L-ornithine (L-ORNITHINE_CCO-CYTOSOL)
   Genes: 9568
Subsystem: L-arginine biosynthesis II (acetyl cycle)

1. 2-amino-8-hydroxydecanoate dehydrogenase
   NADP+ + L-2-amino-8-hydroxydecanoate → NADPH + H+ (PROTON_CCO-CYTOSOL) + L-2-amino-8-oxodecanoate
   Genes: 6745
2. no name ENZRXN-23871
   L-pipecolate + a holo-[acyl-carrier protein] + ATP (ATP_CCO-CYTOSOL) → a D-pipecolyl-[acp] + diphosphate + AMP
   Genes: 1207
Subsystem: apicidin biosynthesis

1. no name KDGALDOL-ENZRXN
   5-dehydro-4-deoxy-D-glucarate → pyruvate + tartronate semialdehyde
   Genes: 4964
Subsystem: D-galactarate degradation I

1. no name ENZRXN-20646
   2 H+ (PROTON_CCO-CYTOSOL) + a reduced electron acceptor + dihydrogeodin + oxygen (OXYGEN-MOLECULE_CCO-CYTOSOL) → an oxidized electron acceptor + geodin + 2 H2O
   Genes: 7583
Subsystem: geodin biosynthesis

1. no name RIBOKIN-ENZRXN
   alpha-D-ribofuranose + ATP (ATP_CCO-CYTOSOL) → H+ (PROTON_CCO-CYTOSOL) + ADP (ADP_CCO-CYTOSOL) + alpha-D-ribose 5-phosphate
   Genes: 6406
Subsystem: ribose phosphorylation

1. no name ENZRXN-16789
   L-kynurenine + H2O → anthranilate + L-alanine (L-ALPHA-ALANINE_CCO-CYTOSOL) + H+ (PROTON_CCO-CYTOSOL)
   Genes: 2443 or 3785
Subsystem: superpathway of aromatic compound degradation via 3-oxoadipate

1. no name ENZRXN-17276
   (S)-2-aceto-2-hydroxybutanoate ⇌ (R)-3-hydroxy-3-methyl-2-oxopentanoate
   Genes: 2078 or 2079
Subsystem: Valine, leucine and isoleucine biosynthesis

1. no name ENZRXN-13782
   a tetrahydrofolate + a [glycine-cleavage complex H protein] N6-aminomethyldihydrolipoyl-L-lysine ⇌ a 5,10-methylene-tetrahydrofolate + a [glycine-cleavage complex H protein] N6-dihydrolipoyl-L-lysine + ammonium (AMMONIUM_CCO-CYTOSOL)
   Genes: 7188
Subsystem: glycine biosynthesis II

1. no name ENZRXN66-6201
   NAD(P)+ + (S)-2-amino-6-oxohexanoate + H2O → NAD(P)H + L-2-aminoadipate + 2 H+ (PROTON_CCO-CYTOSOL)
   Genes: 8406
Subsystem: L-lysine degradation XI (mammalian)

1. all-trans retinyl-ester hydrolase
   H2O + an all-trans-retinyl ester → a long-chain fatty acid + all-trans-retinol + H+ (PROTON_CCO-CYTOSOL)
   Genes: 2023 or 2776 or 443 or 944
Subsystem: retinol biosynthesis

1. no name ENZRXN-7022
   L-glutamate (GLT_CCO-CYTOSOL) + a [LysW]-C-terminal-L-glutamyl-gamma-L-2-aminoadipate semialdehyde → a [LysW]-C-terminal-L-glutamyl-gamma-L-lysine + 2-oxoglutarate
   Genes: 3226
Subsystem: L-lysine biosynthesis V

1. no name ENZRXN-21177
   2,5-didehydro-D-gluconate + NADPH + H+ (PROTON_CCO-CYTOSOL) → NADP+ + 2-keto-L-gulonate
   Genes: 7243 or 8002
Subsystem: ketogluconate metabolism

1. no name ENZRXN-22131
   NADP+ + glycerol ⇌ NADPH + H+ (PROTON_CCO-CYTOSOL) + D-glyceraldehyde
   Genes: 3273
2. no name GLYCEROL-2-DEHYDROGENASE-NADP+-RXN
   glycerol + NADP+ ⇌ H+ (PROTON_CCO-CYTOSOL) + dihydroxyacetone + NADPH
   Genes: 8541
Subsystem: Glycerolipid metabolism

1. no name ENZRXN-14496
   NADPH + H+ (PROTON_CCO-CYTOSOL) + 3-oxopropanoate → NADP+ + 3-hydroxypropanoate
   Genes: 7554
Subsystem: 3-hydroxypropanoate cycle

1. no name ENZRXN-15613
   3alpha,7alpha-dihydroxy-24-oxo-5beta-cholestanoyl CoA + CoA → chenodeoxycholoyl-CoA + propanoyl-CoA
   Genes: 3871
2. no name ENZRXN-15816
   CoA + 3alpha,7alpha,12alpha-trihydroxy-24-oxo-5-beta-cholestanoyl CoA → choloyl-CoA + propanoyl-CoA
   Genes: 3871
Subsystem: bile acid biosynthesis, neutral pathway

1. no name ENZRXN-20977
   L-ornithine (L-ORNITHINE_CCO-CYTOSOL) + NAD(P)H + oxygen (OXYGEN-MOLECULE_CCO-CYTOSOL) → H2O + N5-hydroxy-L-ornithine + NAD(P)+
   Genes: 4055
Subsystem: (3S)-diazinane-3-carboxylate biosynthesis

1. no name ENZRXN-12270
   CoA + 2 NAD+ + (R)-mevalonate → 2 H+ (PROTON_CCO-CYTOSOL) + 2 NADH + (S)-3-hydroxy-3-methylglutaryl-CoA
   Genes: 5304
Subsystem: mevalonate degradation

1. no name ENZRXN-13562
   NAD+ + 4-methylbenzyl alcohol → 4-methylbenzaldehyde + H+ (PROTON_CCO-CYTOSOL) + NADH
   Genes: 8275
Subsystem: 1,4-dimethylbenzene degradation to 4-methylbenzoate

1. fusaridionone A synthetase
   L-tyrosine (TYR_CCO-CYTOSOL) + (5E,7E,9E,11E,13E)-3,7,11,13-tetramethylpentadeca-5,7,9,11,13-pentaene-2,4-dioyl-[acp] + ATP (ATP_CCO-CYTOSOL) → a holo-[acyl-carrier protein] + AMP + H+ (PROTON_CCO-CYTOSOL) + diphosphate + fusaridione A
   Genes: 4000 or 4234
Subsystem: fusaridione A biosynthesis

1. no name ENZRXN-12810
   NADPH + H+ (PROTON_CCO-CYTOSOL) + artemisinic aldehyde → NADP+ + (11R)-dihydroartemisinic aldehyde
   Genes: 8412
Subsystem: artemisinin biosynthesis

1. no name ENZRXNQT-12536
   4-methyoxyglucobrassicin + H2O → H+ (PROTON_CCO-CYTOSOL) + D-glucopyranose (Glucopyranose_CCO-CYTOSOL) + 4-methoxy-3-indolylmethyl glucosinolate aglycone
   Genes: 1272
Subsystem: indole glucosinolate activation (intact plant cell)

1. no name XANPRIBOSYLTRAN-ENZRXN
   xanthine (XANTHINE_CCO-CYTOSOL) + 5-phospho-alpha-D-ribose 1-diphosphate → XMP + diphosphate
   Genes: 5709
Subsystem: xanthine and xanthosine salvage

1. no name ENZRXN-23892
   ATP (ATP_CCO-CYTOSOL) + a holo-[SfmC peptidyl-carrier-protein] + 4O,5-dimethyl,3-hydroxy L-tyrosine → AMP + diphosphate + 3O,4-dimethyl,5-hydroxy L-tyrosyl-[SfmC peptidyl-carrier-protein]
   Genes: 2191 or 8298
2. no name ENZRXN-23893
   an acyl-L-alanyl-glycyl-[SfmB peptidyl-carrier-protein] + 3O,4-dimethyl,5-hydroxy L-tyrosyl-[SfmC peptidyl-carrier-protein] + 2 NADPH → 2 NADP+ + H2O + a holo-[SfmC peptidyl-carrier-protein] + presaframycin + a holo-[SfmB peptidyl-carrier-protein]
   Genes: 2191 or 8298
Subsystem: saframycin A biosynthesis

1. no name ENZRXN-14179
   oxygen (OXYGEN-MOLECULE_CCO-CYTOSOL) + 2 NADPH + 2 H+ (PROTON_CCO-CYTOSOL) + 2-nitrophenol → 2 NADP+ + H2O + nitrite + catechol
   Genes: 7926
Subsystem: 2-nitrophenol degradation

1. no name ENZRXN-19394
   4 oxygen (OXYGEN-MOLECULE_CCO-CYTOSOL) + 2 L-arginine (ARG_CCO-CYTOSOL) + H+ (PROTON_CCO-CYTOSOL) + 3 NADPH → 3 NADP+ + 4 H2O + 2 nitric oxide + 2 L-citrulline (L-CITRULLINE_CCO-CYTOSOL)
   Genes: 9701
Subsystem: nitric oxide biosynthesis II (mammals)

1. no name ENZRXN0-1641
   a guanine34 in tRNA + preQ1 → a 7-aminomethyl-7-deazaguanosine34 in tRNA + guanine (GUANINE_CCO-CYTOSOL)
   Genes: 5696
Subsystem: queuosine biosynthesis

1. no name ENZRXN-8882
   formate + a tetrahydrofolate + ATP (ATP_CCO-CYTOSOL) → an N10-formyl-tetrahydrofolate + phosphate (Pi_CCO-CYTOSOL) + ADP (ADP_CCO-CYTOSOL)
   Genes: 1892
Subsystem: reductive acetyl coenzyme A pathway I (homoacetogenic bacteria)

1. no name ENZRXN-23697
   2 H+ (PROTON_CCO-CYTOSOL) + H2O + 4-coumaroyl-CoA + 3 malonyl-CoA → 4 CoA + p-coumaroyltriacetate + 3 CO2
   Genes: 2098
Subsystem: resveratrol biosynthesis

1. no name ENZRXN66-4067
   zymosterol → 5alpha-cholesta-7,24-dien-3beta-ol
   Genes: 416
Subsystem: cholesterol biosynthesis I

1. no name TRANSALDOLB-ENZRXN
   D-glyceraldehyde 3-phosphate + D-sedoheptulose 7-phosphate ⇌ D-erythrose 4-phosphate + beta-D-fructofuranose 6-phosphate
   Genes: 9365
Subsystem: pentose phosphate pathway (non-oxidative branch)

1. no name ENZRXN-20639
   2 3-[(8Z,11E,13Z)-pentadeca-8,11,13-trien-1-yl] )catechol + oxygen (OXYGEN-MOLECULE_CCO-CYTOSOL) → dimeric urushiol peroxide + H2O
   Genes: 7583
2. no name ENZRXN-18140
   oxygen (OXYGEN-MOLECULE_CCO-CYTOSOL) + 2 3-[(8Z,11E,13Z)-pentadeca-8,11,13-trien-1-yl] )catechol + a reduced electron acceptor → an oxidized electron acceptor + 2 H2O + 8'-(3,4-dihydroxy-5-alkenyl)phenyl-3-[9'E,11'E,13'Z-pentadecatrienyl]catechol
   Genes: 7583
Subsystem: oligomeric urushiol biosynthesis

1. 3,15-acetyldeoxynivalenol 3-esterase
   H2O + 3,15-acetyldeoxynivalenol → H+ (PROTON_CCO-CYTOSOL) + acetate + 15-acetyldeoxynivalenol
   Genes: 8926
2. calonectin 7,8-hydroxylase
   2 oxygen (OXYGEN-MOLECULE_CCO-CYTOSOL) + calonectrin + 2 H+ (PROTON_CCO-CYTOSOL) + 2 NADPH → 2 H2O + 2 NADP+ + 7,8-dihydroxycalonectrin
   Genes: 1423
Subsystem: deoxynivalenol biosynthesis

1. no name ENZRXN-17874
   isopentenyl diphosphate + geranylgeranyl diphosphate → diphosphate + geranylfarnesyl diphosphate
   Genes: 1609 or 1611
Subsystem: ophiobolin F biosynthesis

1. type III pantothenate kinase
   ATP (ATP_CCO-CYTOSOL) + (R)-pantothenate → H+ (PROTON_CCO-CYTOSOL) + ADP (ADP_CCO-CYTOSOL) + (R)-4'-phosphopantothenate
   Genes: 1769
2. no name ENZRXN66-19821
   ATP (ATP_CCO-CYTOSOL) + L-cysteine (CYS_CCO-CYTOSOL) + (R)-4'-phosphopantothenate → AMP + R-4'-phosphopantothenoyl-L-cysteine + diphosphate + H+ (PROTON_CCO-CYTOSOL)
   Genes: 1765
Subsystem: superpathway of coenzyme A biosynthesis III (mammals)

1. D-galactono-1,4-lactonase
   D-galactono-1,4-lactone + H2O → H+ (PROTON_CCO-CYTOSOL) + D-galactonate
   Genes: 1757 or 3431
Subsystem: D-galactose degradation II

1. no name ENZRXN-14177
   H+ (PROTON_CCO-CYTOSOL) + L-cysteate ⇌ taurine + CO2
   Genes: 4870
Subsystem: taurine biosynthesis I

1. no name ENZRXN-24749
   H2O + tert-butyl formate → formate + H+ (PROTON_CCO-CYTOSOL) + tert-butanol
   Genes: 3378 or 4478
Subsystem: methyl tert-butyl ether degradation

1. no name PREPHENATE-DEHYDROGENASE-NADP+-RXN
   NADP+ + prephenate ⇌ NADPH + CO2 + 4-hydroxyphenylpyruvate
   Genes: 3793
Subsystem: Phenylalanine, tyrosine and tryptophan biosynthesis

1. no name ENZRXN-7941
   ATP (ATP_CCO-CYTOSOL) + L-glutamate (GLT_CCO-CYTOSOL) → ADP (ADP_CCO-CYTOSOL) + gamma-L-glutamyl 5-phosphate
   Genes: 4017
2. no name GLUTSEMIALDEHYDROG-ENZRXN
   NADPH + H+ (PROTON_CCO-CYTOSOL) + gamma-L-glutamyl 5-phosphate → phosphate (Pi_CCO-CYTOSOL) + L-glutamate-5-semialdehyde + NADP+
   Genes: 4043
Subsystem: L-ornithine biosynthesis II

1. D-sorbitol 2-dehydrogenase
   D-sorbitol + NAD+ → keto-D-fructose (CPD-15382_CCO-CYTOSOL) + NADH + H+ (PROTON_CCO-CYTOSOL)
   Genes: 5805
Subsystem: D-sorbitol degradation I

1. no name RXN-14225
   2 H2O + D-glucurono-6,3-lactone + NAD+ ⇌ NADH + D-glucarate + 3 H+ (PROTON_CCO-CYTOSOL)
   Genes: 1368
Subsystem: Ascorbate and aldarate metabolism

1. no name ENZRXN-22228
   L-tyrosine (TYR_CCO-CYTOSOL) → 4-coumarate + ammonium (AMMONIUM_CCO-CYTOSOL)
   Genes: 1549
Subsystem: naringenin biosynthesis (engineered)

1. no name ENZRXN-24770
   (25S)-3-oxocholest-4-en-26-oyl-CoA ⇌ (25R)-3-oxocholest-4-en-26-oyl-CoA
   Genes: 9498
Subsystem: cholesterol degradation to androstenedione II (cholesterol dehydrogenase)

1. no name ENZRXN-22105
   an oxidized electron acceptor + (S)-tetrahydropapaverine → H+ (PROTON_CCO-CYTOSOL) + a reduced electron acceptor + dihydropapaverine
   Genes: 5564
2. no name ENZRXN-22107
   dihydropapaverine + an oxidized electron acceptor → a reduced electron acceptor + papaverine
   Genes: 5564
Subsystem: papaverine biosynthesis

1. no name _1.14.13.63-RXN
   H+ (PROTON_CCO-CYTOSOL) + 3-hydroxyphenylacetate + oxygen (OXYGEN-MOLECULE_CCO-CYTOSOL) + NAD(P)H → homogentisate + H2O + NAD(P)+
   Genes: 4210
Subsystem: Styrene degradation

1. no name ENZRXN-12865
   D-ribulose + ATP (ATP_CCO-CYTOSOL) → H+ (PROTON_CCO-CYTOSOL) + ADP (ADP_CCO-CYTOSOL) + D-ribulose 5-phosphate
   Genes: 5771
Subsystem: D-arabinose degradation II

1. no name ACETOACETATE--COA-LIGASE-RXN
   CoA + acetoacetate + ATP (ATP_CCO-CYTOSOL) → AMP + acetoacetyl-CoA + diphosphate
   Genes: 762 or 761 or 8079
Subsystem: Butanoate metabolism

1. no name MANNKIN-ENZRXN
   ATP (ATP_CCO-CYTOSOL) + D-mannopyranose → ADP (ADP_CCO-CYTOSOL) + H+ (PROTON_CCO-CYTOSOL) + D-mannopyranose 6-phosphate
   Genes: 3355
Subsystem: mannitol degradation II

1. no name R-6-HYDROXYNICOTINE-OXIDASE-RXN
   H2O + oxygen (OXYGEN-MOLECULE_CCO-CYTOSOL) + (R)-6-hydroxynicotine → 6-hydroxypseudooxynicotine + hydrogen peroxide
   Genes: 9957
Subsystem: Nicotinate and nicotinamide metabolism

1. no name ENZRXN66-2216
   hydrogencarbonate + acetyl-CoA + ATP (ATP_CCO-CYTOSOL) → phosphate (Pi_CCO-CYTOSOL) + malonyl-CoA + ADP (ADP_CCO-CYTOSOL) + H+ (PROTON_CCO-CYTOSOL)
   Genes: 4397
Subsystem: jadomycin biosynthesis

1. no name ENZRXN66-1711
   oxygen (OXYGEN-MOLECULE_CCO-CYTOSOL) + L-tyrosine (TYR_CCO-CYTOSOL) → H2O + dopaquinone
   Genes: 3539 or 4486
Subsystem: L-dopa and L-dopachrome biosynthesis

1. no name ENZRXN-18466
   NADH + 2-hydroxy-1,4-benzoquinone + 2 H+ (PROTON_CCO-CYTOSOL) → NAD+ + hydroxyquinol
   Genes: 3038
Subsystem: 4-nitrophenol degradation II

1. no name ENZRXN0-3041
   carbonic acid ⇌ CO2 + H2O
   Genes: 1618
Subsystem: Nitrogen metabolism

1. rutin rhamnosidase
   H2O + rutin → quercetin-3-glucoside + H+ (PROTON_CCO-CYTOSOL) + beta-L-rhamnopyranose
   Genes: 9252
Subsystem: rutin degradation (plants)

1. no name RXN0-276
   S-(hydroxymethyl)glutathione + NAD+ ⇌ H+ (PROTON_CCO-CYTOSOL) + S-formylglutathione + NADH
   Genes: 3049
Subsystem: Methane metabolism

1. no name ENZRXN66-5922
   H2O + NAD+ + 5-hydroxyindole acetaldehyde → NADH + 5-hydroxyindole acetate + 2 H+ (PROTON_CCO-CYTOSOL)
   Genes: 3884 or 7927
Subsystem: serotonin degradation

1. beta-galactosidase
   lactose + H2O → beta-D-galactose (GALACTOSE_CCO-CYTOSOL) + D-glucopyranose (Glucopyranose_CCO-CYTOSOL)
   Genes: 4102
Subsystem: lactose degradation III

1. no name ENZRXNMETA-19628
   perakine + NADPH + H+ (PROTON_CCO-CYTOSOL) → raucaffrinoline + NADP+
   Genes: 7119 or 9190
Subsystem: ajmaline and sarpagine biosynthesis

1. no name ENZRXN-13114
   oxygen (OXYGEN-MOLECULE_CCO-CYTOSOL) + sulfite + H2O → hydrogen peroxide + sulfate (SULFATE_CCO-CYTOSOL)
   Genes: 4434
Subsystem: sulfite oxidation IV

1. no name ENZRXN-22412
   oleoyl-CoA + glycerone phosphate → 1-oleoyl-2-lyso-glycerone phosphate + CoA
   Genes: 212 or 8443
Subsystem: phosphatidate biosynthesis (yeast)

1. no name O-SUCCHOMOSERLYASE-ENZRXN
   O-succinyl-L-homoserine + L-cysteine (CYS_CCO-CYTOSOL) ⇌ L-cystathionine + succinate (SUC_CCO-CYTOSOL) + H+ (PROTON_CCO-CYTOSOL)
   Genes: 1497
2. no name ENZRXN-703
   N5-methyl--tetrahydropteroyl tri-L-glutamate + L-homocysteine → L-methionine (MET_CCO-CYTOSOL) + tetrahydropteroyl tri-L-glutamate
   Genes: 3645
Subsystem: L-methionine biosynthesis I

1. perillyl aldehyde dehydrogenase
   perillyl aldehyde + NAD+ + H2O ⇌ NADH + 2 H+ (PROTON_CCO-CYTOSOL) + perillate
   Genes: 1368
Subsystem: Limonene and pinene degradation

1. acid phosphatase
   thiamine phosphate + H2O → thiamine (THIAMINE_CCO-CYTOSOL) + phosphate (Pi_CCO-CYTOSOL)
   Genes: 4485
Subsystem: thiamine diphosphate biosynthesis III (Staphylococcus)

1. no name ENZRXN-16223
   indole-3-acetamide + H2O → ammonium (AMMONIUM_CCO-CYTOSOL) + indole-3-acetate
   Genes: 8886
Subsystem: indole-3-acetate biosynthesis III (bacteria)

1. no name ENZRXN66-685
   NADP+ + D-threo-isocitrate (THREO-DS-ISO-CITRATE_CCO-CYTOSOL) ⇌ CO2 + 2-oxoglutarate + NADPH
   Genes: 1890
2. no name
   acetyl-CoA + oxaloacetate (OXALACETIC_ACID_CCO-MIT-LUM) + Water mitochondrion → citrate (CIT_CCO-MIT-LUM) + CoA + H+ (PROTON_CCO-MIT-LUM)
Subsystem: mixed acid fermentation

1. Transport of L-carnitine and O-acyl-L-carnitine
   L-carnitine (CARNITINE_CCO-MIT-LUM) + an O-acyl-L-carnitine (O-Acyl-L-Carnitines_CCO-MIT-IMEM) → an O-acyl-L-carnitine (O-Acyl-L-Carnitines_CCO-MIT-LUM) + L-carnitine (CARNITINE_CCO-MIT-IMEM)
   Genes: 8043
2. no name ENZRXN66-386
   L-carnitine (CARNITINE_CCO-CYTOSOL) + palmitoyl-CoA (PALMITYL-COA_CCO-CYTOSOL) → L-palmitoylcarnitine (CPD-419_CCO-CYTOSOL) + CoA
   Genes: 3231 or 661 or 663
Subsystem: mitochondrial L-carnitine shuttle

1. no name ENZRXN-17924
   NAD+ + phenylacetaldehyde + H2O → NADH + phenylacetate + 2 H+ (PROTON_CCO-CYTOSOL)
   Genes: 3884 or 7927
Subsystem: phenylethylamine degradation I

1. no name ENZRXN-3107
   NAD+ + benzyl alcohol ⇌ H+ (PROTON_CCO-CYTOSOL) + benzaldehyde + NADH
   Genes: 8275
Subsystem: toluene degradation IV (aerobic) (via catechol)

1. no name ENZRXN-24387
   NADPH + H+ (PROTON_CCO-CYTOSOL) + C34-phenolphthiodiolenone A → NADP+ + C34-phenolphthiodiolone A
   Genes: 7822
Subsystem: phenolphthiocerol biosynthesis

1. no name ENZRXN-20094
   ATP (ATP_CCO-CYTOSOL) + (S)-NADPHX ⇌ phosphate (Pi_CCO-CYTOSOL) + H+ (PROTON_CCO-CYTOSOL) + ADP (ADP_CCO-CYTOSOL) + NADPH
   Genes: 3762
Subsystem: NADPH repair (eukaryotes)

1. no name CARNOSINE-N-METHYLTRANSFERASE-RXN
   S-adenosyl-L-methionine + carnosine → S-adenosyl-L-homocysteine + anserine + H+ (PROTON_CCO-CYTOSOL)
   Genes: 428
Subsystem: Histidine metabolism

1. no name GLYCPDIESTER-PERI-ENZRXN
   a glycerophosphodiester + H2O → H+ (PROTON_CCO-CYTOSOL) + an alcohol + sn-glycerol 3-phosphate
   Genes: 7514
Subsystem: glycerophosphodiester degradation

1. no name RXN-13445
   a reduced electron acceptor + (2E,7Z,10Z,13Z,16Z,19Z)-docosahexaenoyl-CoA → docosapentaenoyl-CoA + an oxidized electron acceptor
   Genes: 6683
Subsystem: docosahexaenoate biosynthesis I (lower eukaryotes)

1. no name ENZRXN66-718
   pyruvate + L-serine (SER_CCO-CYTOSOL) ⇌ L-alanine (L-ALPHA-ALANINE_CCO-CYTOSOL) + hydroxypyruvate
   Genes: 6992
Subsystem: L-serine biosynthesis II

1. 4-hydroxycatechol 1,2-dioxygenase
   oxygen (OXYGEN-MOLECULE_CCO-CYTOSOL) + hydroxyquinol → 2-maleylacetate + 2 H+ (PROTON_CCO-CYTOSOL)
   Genes: 290
Subsystem: resorcinol degradation

1. no name ENZRXN-14566
   4-hydroxybenzoate_CCO-CYTOSOL + ALL-TRANS-HEXAPRENYL-DIPHOSPHATE_CCO-CYTOSOL → diphosphate + 3-HEXAPRENYL-4-HYDROXYBENZOATE_CCO-CYTOSOL
   Genes: 9046
2. no name ENZRXN-21484
   NADPH + H+ (PROTON_CCO-CYTOSOL) + 3-HEXAPRENYL-4-HYDROXYBENZOATE_CCO-CYTOSOL + oxygen (OXYGEN-MOLECULE_CCO-CYTOSOL) → 3-HEXAPRENYL-45-DIHYDROXYBENZOATE_CCO-CYTOSOL + H2O + NADP+
   Genes: 8328
Subsystem: superpathway of ubiquinol-6 biosynthesis (eukaryotic)

1. no name ENZRXN-17932
   NAD(P)+ + succinate semialdehyde + H2O → 2 H+ (PROTON_CCO-CYTOSOL) + succinate (SUC_CCO-CYTOSOL) + NAD(P)H
   Genes: 5578
Subsystem: 4-aminobutanoate degradation III

1. no name ENZRXN-18664
   oxaloacetate (OXALACETIC_ACID_CCO-CYTOSOL) + H2O → oxalate + H+ (PROTON_CCO-CYTOSOL) + acetate
   Genes: 6038
Subsystem: oxalate biosynthesis

1. no name ENZRXN0-260
   aldehydo-D-allose 6-phosphate → D-allulose 6-phosphate
   Genes: 3060
Subsystem: D-allose degradation

1. no name ENZRXN-11900
   S-adenosyl 3-(methylthio)propylamine + putrescine → spermidine + S-methyl-5'-thioadenosine + H+ (PROTON_CCO-CYTOSOL)
   Genes: 190
Subsystem: spermidine biosynthesis I

1. no name ENZRXNI-1601
   acetoacetate + succinyl-CoA → succinate (SUC_CCO-CYTOSOL) + acetoacetyl-CoA
   Genes: 8235 and (1414 or 8235)
Subsystem: ketolysis

1. no name ENZRXN-22829
   L-xylo-3-hexulose + NADPH + H+ (PROTON_CCO-CYTOSOL) ⇌ NADP+ + D-sorbitol
   Genes: 7107
Subsystem: D-galactose degradation IV

1. no name ENZRXN-22891
   fusicocca-2,10(14)-diene-8beta,16-diol + 2-oxoglutarate + oxygen (OXYGEN-MOLECULE_CCO-CYTOSOL) → CO2 + 8beta-hydroxyfusicocca-1,10(14)-diene-16-al + succinate (SUC_CCO-CYTOSOL) + H2O
   Genes: 5994
Subsystem: fusicoccin A biosynthesis

1. no name ENZRXN-17169
   1D-myo-inositol 1-diphosphate 2,3,4,5,6-pentakisphosphate + ATP (ATP_CCO-CYTOSOL) → 1D-myo-inositol 1,5-bis(diphosphate) 2,3,4,6-tetrakisphosphate + ADP (ADP_CCO-CYTOSOL)
   Genes: 1454
Subsystem: inositol diphosphates biosynthesis

1. no name ENZRXN-20220
   3-methylfumaryl-CoA + H2O → (3S)-citramalyl-CoA
   Genes: 4228
Subsystem: glyoxylate assimilation

1. no name ENZRXN-23441
   methanol + NAD+ → H+ (PROTON_CCO-CYTOSOL) + formaldehyde + NADH
   Genes: 9266
Subsystem: methanol oxidation to formaldehyde II

1. no name KDUD-RXN
   NAD+ + 2-deoxygluconate ⇌ 3-dehydro-2-deoxy-D-gluconate + NADH + H+ (PROTON_CCO-CYTOSOL)
   Genes: 297
Subsystem: 2-deoxy-D-glucose 6-phosphate degradation

1. no name ENZRXN-18092
   oxygen (OXYGEN-MOLECULE_CCO-CYTOSOL) + H2O + S-(2E,6E)-farnesyl-L-cysteine → (2E,6E)-farnesal + L-cysteine (CYS_CCO-CYTOSOL) + hydrogen peroxide
   Genes: 4931
Subsystem: farnesylcysteine salvage pathway

1. no name ENZRXN-23989
   taurine + GTP + an oxidized electron acceptor + a 5,10-methylene-tetrahydrofolate + H2O + a uridine in tRNA ⇌ phosphate (Pi_CCO-CYTOSOL) + GDP + a 7,8-dihydrofolate + 2 H+ (PROTON_CCO-CYTOSOL) + a reduced electron acceptor + a 5-taurinomethyluridine in tRNA
   Genes: 1078 and 3571
Subsystem: tRNA-uridine 2-thiolation (mammalian mitochondria)

1. no name ENZRXN-12143
   H2O + S-adenosyl-L-homocysteine → adenosine + L-homocysteine
   Genes: 7102
Subsystem: L-methionine degradation I (to L-homocysteine)

1. no name ENZRXN-521
   H2O + choline sulfate → H+ (PROTON_CCO-CYTOSOL) + choline + sulfate (SULFATE_CCO-CYTOSOL)
   Genes: 8084
Subsystem: choline-O-sulfate degradation

1. no name ENZRXN-14295
   glutathione + RX → a glutathione-toxin conjugate + HX
   Genes: 1189 or 9220
2. no name ENZRXN-19409
   a glutathione-toxin conjugate + H2O → a [Cys-Gly]-S-conjugate + L-glutamate (GLT_CCO-CYTOSOL)
   Genes: 592
Subsystem: glutathione-mediated detoxification I

1. no name ENZRXN-23334
   2 ATP (ATP_CCO-CYTOSOL) + (S)-1-pyrroline-5-carboxylate + S-adenosyl-L-methionine + L-arginine (ARG_CCO-CYTOSOL) → S-adenosyl-L-homocysteine + 2 AMP + 2 H+ (PROTON_CCO-CYTOSOL) + peramine + H2O + 2 diphosphate
   Genes: 2597 or 4524
Subsystem: peramine biosynthesis

1. no name ENZRXN-11909
   2 H2O + indole-3-acetonitrile → ammonium (AMMONIUM_CCO-CYTOSOL) + indole-3-acetate
   Genes: 8112
Subsystem: indole-3-acetate biosynthesis V (bacteria and fungi)

1. no name ENZRXN-22984
   2 NADPH + 3 H+ (PROTON_CCO-CYTOSOL) + 2 malonyl-CoA + a holo-2-methylbutanoate polyketide synthase + S-adenosyl-L-methionine → 2 CoA + 2 NADP+ + H2O + S-adenosyl-L-homocysteine + 2 CO2 + (S)-2-methylbutanoyl-[2-methylbutanoate polyketide synthase]
   Genes: 2129 or 3440 or 3911
Subsystem: lovastatin biosynthesis

1. no name ENZRXN-22827
   linuron + H2O → 3,4-dichloroaniline + CO2 + N,O-dimethylhydroxylamine
   Genes: 9283
Subsystem: linuron degradation

1. no name ENZRXN66-189
   H2O + isomaltose → D-glucopyranose (Glucopyranose_CCO-CYTOSOL) + alpha-D-glucopyranose (ALPHA-GLUCOSE_CCO-CYTOSOL)
   Genes: 1748 or 4133 or 4435
Subsystem: Starch and sucrose metabolism

1. no name ENZRXN-14835
   3-demethylubiquinol-9 + S-adenosyl-L-methionine → S-adenosyl-L-homocysteine + H+ (PROTON_CCO-CYTOSOL) + ubiquinol-9
   Genes: 3948
Subsystem: ubiquinol-9 biosynthesis (prokaryotic)

1. no name ENZRXN-17232
   alpha-tocopherol + oxygen (OXYGEN-MOLECULE_CCO-CYTOSOL) + NADPH + H+ (PROTON_CCO-CYTOSOL) → NADP+ + H2O + 13'-hydroxy-alpha-tocopherol
   Genes: 1420
Subsystem: alpha-tocopherol degradation

1. no name ENZRXN-12988
   loganin + NADPH + H+ (PROTON_CCO-CYTOSOL) + oxygen (OXYGEN-MOLECULE_CCO-CYTOSOL) → secologanin + 2 H2O + NADP+
   Genes: 5957 or 6866
Subsystem: secologanin and strictosidine biosynthesis

1. no name ENZRXN-20851
   H2O + 4-nitrophenyl phosphate → phosphate (Pi_CCO-PERI-BAC) + 4-nitrophenol + H+ (PROTON_CCO-PERI-BAC)
   Genes: 4485
Subsystem: Aminobenzoate degradation

1. no name ENZRXN-889
   alpha,alpha-trehalose 6-phosphate + H2O → alpha,alpha-trehalose (TREHALOSE_CCO-CYTOSOL) + phosphate (Pi_CCO-CYTOSOL)
   Genes: (8150 or 1405) and 1515 and (5199 or 886) and 5199
Subsystem: glycogen biosynthesis III (from alpha-maltose 1-phosphate)

1. degradation of biomass
   biomass extracellular → biomass boundary
Subsystem: Exchange reactions